Isopentenyl diphosphate biosynthesis via DXP pathway in Pimelobacter simplex

Class: Isoprenoid biosynthesis. Proteins placed by automatic annotation (unreviewed entries).

Sub-pathway: isopentenyl diphosphate from 1-deoxy-D-xylulose 5-phosphate
Step 2 of 6: 2-C-methyl-D-erythritol 4-phosphate cytidylyltransferase (EC 2.7.7.60). Genes: ispD (KR76_03415, A0A0A1DFN2)
  2-C-methyl-D-erythritol 4-phosphate + CTP + H(+) = 4-CDP-2-C-methyl-D-erythritol + diphosphate [RHEA:13429]
Step 3 of 6: 4-(cytidine 5'-diphospho)-2-C-methyl-D-erythritol kinase (EC 2.7.1.148). Genes: ispE (KR76_05585, A0A0A1DLT9)
  4-CDP-2-C-methyl-D-erythritol + ATP = 4-CDP-2-C-methyl-D-erythritol 2-phosphate + ADP + H(+) [RHEA:18437]
Step 4 of 6: 2-C-methyl-D-erythritol 2,4-cyclodiphosphate synthase (EC 4.6.1.12). Genes: ispF (KR76_21985, A0A0A1DU76)
  4-CDP-2-C-methyl-D-erythritol 2-phosphate = 2-C-methyl-D-erythritol 2,4-cyclic diphosphate + CMP [RHEA:23864]
Step 5 of 6: (E)-4-hydroxy-3-methylbut-2-enyl-diphosphate synthase (flavodoxin) (EC 1.17.7.3). Genes: ispG (KR76_10680, A0A0A1DIH7)
  (2E)-4-hydroxy-3-methylbut-2-enyl diphosphate + oxidized [flavodoxin] + H2O + 2 H(+) = 2-C-methyl-D-erythritol 2,4-cyclic diphosphate + reduced [flavodoxin] [RHEA:43604]
Step 6 of 6: 4-hydroxy-3-methylbut-2-enyl diphosphate reductase (EC 1.17.7.4). Genes: ispH (KR76_21100, A0A0A1DU13)
  dimethylallyl diphosphate + 2 oxidized [2Fe-2S]-[ferredoxin] + H2O = (2E)-4-hydroxy-3-methylbut-2-enyl diphosphate + 2 reduced [2Fe-2S]-[ferredoxin] + 2 H(+) [RHEA:24825]
  isopentenyl diphosphate + 2 oxidized [2Fe-2S]-[ferredoxin] + H2O = (2E)-4-hydroxy-3-methylbut-2-enyl diphosphate + 2 reduced [2Fe-2S]-[ferredoxin] + 2 H(+) [RHEA:24488]
